FAD biosynthesis in Sinobaca qinghaiensis

Class: Cofactor biosynthesis. Proteins placed by automatic annotation (unreviewed entries).

Sub-pathway: FAD from FMN
Step 1 of 1: FAD synthase (EC 2.7.7.2); riboflavin kinase (EC 2.7.1.26). Genes: ATL39_1031 (A0A419V5R7)
  FMN + ATP + H(+) = FAD + diphosphate [RHEA:17237]
  riboflavin + ATP = FMN + ADP + H(+) [RHEA:14357]
